2027290.27 (emmamglass/ProbioticsAndWomensHealth): Phenylpropanoid biosynthesis
Organism: Providencia huaxiensis
3 reactions and 2 genes.
The model file names no subsystems; reactions are grouped by the subsystem or pathway that their identifiers have in BiGG, VMH, KEGG or MetaCyc, so a group may be only a fragment of its pathway.
Identifiers like noa:BKM31_32915 are KEGG genes, often of other species, which seem to stand in for this genome's matching genes.

reaction | equation | compartment | EC | gene rule | PMID
rxn33569_c: Beta-D-Glucosyl-2-Coumarinate Glucohydrolase | beta-D-Glucosyl-2-coumarinate + H2O ⇌ 2-Coumarinate + beta-D-Glucose | cytosol | 3.2.1.21 | noa:BKM31_32915 | -
rxn02118_c: phenylacrylic acid decarboxylase | 4-Coumarate + H+ → 4-Vinylphenol + CO2 | cytosol | 4.1.1.- | prq:CYG50_02615 | -
rxn02415_c: rxn02415 | Caffeate + H+ → 3,4-Dihydroxystyrene + CO2 | cytosol | 4.1.1.- | prq:CYG50_02615 | -